UMP biosynthesis via de novo pathway in Pardalotus punctatus

Class: Pyrimidine metabolism. Proteins placed by automatic annotation (unreviewed entries).

Sub-pathway: orotate from (S)-dihydroorotate (quinone route)
Step 1 of 1: dihydroorotate dehydrogenase (quinone) (EC 1.3.5.2). Genes: Dhodh (PARPUN_R11887, A0A7L3HWI0)
  (S)-dihydroorotate + a quinone = orotate + a quinol [RHEA:30187]

Sub-pathway: UMP from orotate
Step 2 of 2: orotidine-5'-phosphate decarboxylase (EC 4.1.1.23); orotate phosphoribosyltransferase (EC 2.4.2.10). Genes: Umps (PARPUN_R12732, A0A7L3HWV4)
  orotidine 5'-phosphate + H(+) = UMP + CO2 [RHEA:11596]
  orotidine 5'-phosphate + diphosphate = orotate + 5-phospho-alpha-D-ribose 1-diphosphate [RHEA:10380]
